One subsystem of EMBL GEMs Desnuesiella massiliensis mt10, a genome-scale metabolic model of Desnuesiella massiliensis mt10: 27 reactions and 13 genes.
The model file names no subsystems; reactions are grouped by the subsystem or pathway that their identifiers have in BiGG, VMH, KEGG or MetaCyc, so a group may be only a fragment of its pathway.

- D-Alanyl-D-alanine + H2O -> 2 D-Alanine in the cytosol. D-alanine-D-alanine dipeptidase (EC 3.4.13.22), encoded by WP_074042248.1.
- D-Alanyl-D-alanine + H2O -> 2 D-Alanine in the periplasm. D alanine D alanine dipeptidase (EC 3.4.13.22), no gene assigned.
- H2O + Three disacharide linked murein units (tetrapeptide crosslinked tetrapeptide (A2pm->D-ala) & tetrapeptide corsslinked tetrapeptide (A2pm->D-ala)) (middle of chain) -> Three disacharide linked murein units (tetrapeptide crosslinked tetrapeptide (A2pm->D-ala), one uncrosslinked tetrapaptide) (middle of chain) in the periplasm. Murein D,D-endopeptidase (murein4px4px4p) (periplasm), no gene assigned.
- Three disacharide linked murein units (tetrapeptide crosslinked tetrapeptide (A2pm->D-ala), one uncrosslinked tetrapaptide) (middle of chain) -> N-Acetyl-D-glucosamine(anhydrous)N-Acetylmuramyl-tetrapeptide + Two disacharide linked murein units, tetrapeptide corsslinked tetrapeptide (A2pm->D-ala) (middle of chain) in the periplasm. Murein lytic transglycosylase (murein4px4p4p) (periplasm), encoded by WP_055666987.1 or WP_055667075.1 or WP_055668361.1.
- N-Acetyl-D-glucosamine(anhydrous)N-Acetylmuramyl-tetrapeptide [periplasm] + H+ [periplasm] -> N-Acetyl-D-glucosamine(anhydrous)N-Acetylmuramyl-tetrapeptide [cytosol] + H+ [cytosol]. GlcNAc-anhMurNAc tetrapeptide transport in via proton symport (periplasm), no gene assigned.
- N-Acetyl-D-glucosamine(anhydrous)N-Acetylmuramyl-tetrapeptide + H2O -> L-alanine-D-glutamate-meso-2,6-diaminoheptanedioate-D-alanine + N-Acetyl-D-glucosamine(anhydrous)N-Acetylmuramic acid in the cytosol. N-Acetyl-D-glucosamine(anhydrous)N-Acetylmuramyl-tetrapeptide amidase, encoded by WP_055665953.1 or WP_055669610.1.
- L-alanine-D-glutamate-meso-2,6-diaminoheptanedioate-D-alanine + H2O -> L-alanine-D-glutamate-meso-2,6-diaminoheptanedioate + D-Alanine in the cytosol. Tetrapeptide L,D-carboxypeptidase, encoded by WP_055668439.1.
- L-alanine-D-glutamate-meso-2,6-diaminoheptanedioate + H2O -> Meso-2,6-Diaminoheptanedioate + L-alanine-D-glutamate in the cytosol. L-alanyl-gamma-D-glutamyl-meso-diaminopimelate hydrolase, no gene assigned.
- L-alanine-D-glutamate <-> L-alanine-L-glutamate in the cytosol. L-alanyl-gamma-glutamate epimerase (EC 5.1.1.20), no gene assigned.
- L-alanine-L-glutamate + H2O -> L-Alanine + L-Glutamate in the cytosol. L-alanyl-gamma-L-glutamate peptidase (EC 3.4.13.18), encoded by WP_055667301.1.
- L-alanine-D-glutamate-meso-2,6-diaminoheptanedioate + ATP + UDP-N-acetylmuramate -> ADP + H+ + Phosphate + UDP-N-acetylmuramoyl-L-alanyl-D-gamma-glutamyl-meso-2,6-diaminopimelate in the cytosol. UDP-N-acetylmuramate:L-alanyl-gamma-D-glutamyl-meso-diaminopimelate ligase, no gene assigned.
- N-Acetyl-D-glucosamine(anhydrous)N-Acetylmuramic acid + H2O -> N-Acetyl-D-glucosamine + 1,6-anhydrous-N-Acetylmuramate in the cytosol. N-Acetyl-D-glucosamine(anhydrous)N-Acetylmuramyl beta -1,4-N-acetylglucosaminidase, encoded by WP_055665557.1.
- N-Acetyl-D-glucosamine + ATP -> N-Acetyl-D-glucosamine 6-phosphate + ADP + H+ in the cytosol. N-acetylglucosamine kinase (EC 2.7.1.59), no gene assigned.
- 1,6-anhydrous-N-Acetylmuramate + ATP + H2O -> N-acetylmuramate 6-phosphate + ADP + H+ in the cytosol. 1,6-anhydrous-N-Acetylmuramate kinase, encoded by WP_055667466.1.
- N-Acetyl-D-glucosamine(anhydrous)N-Acetylmuramyl-tetrapeptide + H2O -> D-Alanine + N-Acetyl-D-glucosamine(anhydrous)N-Acetylmuramyl-tripeptide in the cytosol. N-Acetyl-D-glucosamine(anhydrous)N-Acetylmuramyl-tetrapeptide L,D-carboxypeptidase, encoded by WP_055668439.1.
- N-Acetyl-D-glucosamine(anhydrous)N-Acetylmuramyl-tripeptide + H2O -> L-alanine-D-glutamate-meso-2,6-diaminoheptanedioate + N-Acetyl-D-glucosamine(anhydrous)N-Acetylmuramic acid in the cytosol. N-Acetyl-D-glucosamine(anhydrous)N-Acetylmuramyl-tripeptide amidase, encoded by WP_055665953.1 or WP_055669610.1.
- N-Acetyl-D-glucosamine(anhydrous)N-Acetylmuramyl-tripeptide + H2O -> N-Acetyl-D-glucosamine + 1,6-anhydrous-N-Acetylmuramyl-tripeptide in the cytosol. N-Acetyl-D-glucosamine(anhydrous)N-Acetylmuramyl-tripeptide beta -1,4-N-acetylglucosaminidase, encoded by WP_055665557.1.
- 1,6-anhydrous-N-Acetylmuramyl-tripeptide + H2O -> L-alanine-D-glutamate-meso-2,6-diaminoheptanedioate + 1,6-anhydrous-N-Acetylmuramate in the cytosol. Anhydrous-N-Acetylmuramyl-tripeptide amidase, encoded by WP_055665953.1 or WP_055669610.1.
- N-Acetyl-D-glucosamine(anhydrous)N-Acetylmuramyl-tetrapeptide + H2O -> N-Acetyl-D-glucosamine + 1,6-anhydrous-N-Acetylmuramyl-tetrapeptide in the cytosol. N-Acetyl-D-glucosamine(anhydrous)N-Acetylmuramyl-tetrapeptide beta -1,4-N-acetylglucosaminidase, encoded by WP_055665557.1.
- 1,6-anhydrous-N-Acetylmuramyl-tetrapeptide + H2O -> L-alanine-D-glutamate-meso-2,6-diaminoheptanedioate-D-alanine + 1,6-anhydrous-N-Acetylmuramate in the cytosol. Anhydrous-N-Acetylmuramyl-tetrapeptide amidase, encoded by WP_055665953.1 or WP_055669610.1.
- 1,6-anhydrous-N-Acetylmuramyl-tetrapeptide + H2O -> D-Alanine + 1,6-anhydrous-N-Acetylmuramyl-tripeptide in the cytosol. Anhydrous-N-Acetylmuramyl-tetrapeptide L,D-carboxypeptidase, encoded by WP_055668439.1.
- H2O + Two disacharide linked murein units, tetrapeptide corsslinked tetrapeptide (A2pm->D-ala) (middle of chain) -> Two linked disacharide tetrapeptide murein units (uncrosslinked, middle of chain) in the periplasm. Murein D,D-endopeptidase (murein4px4p) (periplasm), no gene assigned.
- Two linked disacharide tetrapeptide murein units (uncrosslinked, middle of chain) -> 2 N-Acetyl-D-glucosamine(anhydrous)N-Acetylmuramyl-tetrapeptide in the periplasm. Murein lytic transglycosylase (murein4p4p) (periplasm), encoded by WP_055666987.1 or WP_055667075.1 or WP_055668361.1.
- H2O + Two disacharide linked murein units, pentapeptide corsslinked tripeptide (A2pm->A2pm) (middle of chain) -> Two linked disacharide pentapeptide and tripeptide murein units (uncrosslinked, middle of chain) in the periplasm. Murein L,D-endopeptidase (murein5px3p) (periplasm), encoded by WP_055666423.1 or WP_055667807.1 or WP_055668904.1.
- Two linked disacharide tetrapeptide and tripeptide murein units (uncrosslinked, middle of chain) -> N-Acetyl-D-glucosamine(anhydrous)N-Acetylmuramyl-tripeptide + N-Acetyl-D-glucosamine(anhydrous)N-Acetylmuramyl-tetrapeptide in the periplasm. Murein lytic transglycosylase (murein4p3p) (periplasm), encoded by WP_055666987.1 or WP_055667075.1 or WP_055668361.1.
- N-Acetyl-D-glucosamine(anhydrous)N-Acetylmuramyl-tripeptide [periplasm] + H+ [periplasm] -> N-Acetyl-D-glucosamine(anhydrous)N-Acetylmuramyl-tripeptide [cytosol] + H+ [cytosol]. GlcNAc-anhMurNAc tripeptide transport in via proton symport (periplasm), no gene assigned.
- Two linked disacharide tripeptide murein units (uncrosslinked, middle of chain) -> 2 N-Acetyl-D-glucosamine(anhydrous)N-Acetylmuramyl-tripeptide in the periplasm. Murein lytic transglycosylase (murein3p3p) (periplasm), encoded by WP_055666987.1 or WP_055667075.1 or WP_055668361.1.

Subsystem: Murein Recycling